# Phytohormone action > gibberellin > modification and degradation > gibberellin modification enzyme (ELA)

Organism: Glycine max
Source: MapMan bin assignment (MapMan store resource 533)

Genes assigned to this bin (5):
- LOC100780335 (cytochrome P450 714C2)
- glyma.04g224800
- LOC100785420 (cytochrome P450 714C2)
- LOC100802008 (cytochrome P450 714A2)
- LOC100815776 (cytochrome P450 714A1)

Identifier: 11.6.3.1
Parent bin: Phytohormone action > gibberellin > modification and degradation
